long-chain fatty acid activation

Organism: Ruegeria pomeroyi DSS-3
Source: RPOM246200Cyc 24.0 (computationally predicted pathway/genome database)

Identifier: PWY-5143
Synonyms: long-chain acyl-CoA synthetase pathway
Pathway class: Metabolite Activation; Fatty Acid and Lipid Biosynthesis
Evidence: computational

Reaction steps:
1. a long-chain fatty acid + coenzyme A + ATP => a long-chain fatty acyl-CoA + diphosphate + AMP (EC 6.2.1.3; RXN-7904)
   enzyme: fatty-acid--CoA ligase, encoded by SPO_RS09395
   enzyme: acyl-CoA synthetase, encoded by SPO_RS03420, SPO_RS13680, SPO_RS15225, SPO_RS21275
   enzyme: long-chain-fatty-acid--CoA ligase, encoded by SPO_RS03925
   enzyme: long-chain fatty acid--CoA ligase, encoded by SPO_RS16690

Genes (7): SPO_RS09395, SPO_RS03420, SPO_RS13680, SPO_RS03925, SPO_RS16690, SPO_RS15225, SPO_RS21275
